Cell wall organisation > pectin > homogalacturonan
Magnolia biondii, MapMan bin assignment (PLAZA 5.0)

Identifier: 21.3.1
Parent bin: Cell wall organisation > pectin
Child terms with annotated genes: Cell wall organisation > pectin > homogalacturonan > biosynthesis (3); Cell wall organisation > pectin > homogalacturonan > modification and degradation (45)

Cell wall organisation > pectin > homogalacturonan > biosynthesis (3):
- MBI16_g09815_MAGBIO
- MBI12_g15162_MAGBIO
- MBI04_g00310_MAGBIO

Cell wall organisation > pectin > homogalacturonan > modification and degradation (45):
- MBI01_g10119_MAGBIO
- MBI02_g10110_MAGBIO
- MBI02_g14227_MAGBIO
- MBI02_g16012_MAGBIO
- MBI04_g09498_MAGBIO
- MBI04_g11442_MAGBIO
- MBI04_g11444_MAGBIO
- MBI04_g11445_MAGBIO
- MBI04_g11446_MAGBIO
- MBI04_g11517_MAGBIO
- MBI04_g26924_MAGBIO
- MBI04_g41166_MAGBIO
- MBI05_g04843_MAGBIO
- MBI06_g18870_MAGBIO
- MBI07_g39845_MAGBIO
- MBI09_g02152_MAGBIO
- MBI09_g41019_MAGBIO
- MBI10_g18265_MAGBIO
- MBI12_g24113_MAGBIO
- MBI13_g01658_MAGBIO
- MBI13_g01659_MAGBIO
- MBI13_g01660_MAGBIO
- MBI13_g01661_MAGBIO
- MBI13_g01698_MAGBIO
- MBI13_g32062_MAGBIO
- MBI16_g07735_MAGBIO
- MBI16_g20583_MAGBIO
- MBI16_g24844_MAGBIO
- MBI16_g31262_MAGBIO
- MBI17_g16532_MAGBIO
- MBI18_g25097_MAGBIO
- MBI18_g37154_MAGBIO
- MBI18_g37155_MAGBIO
- MBI18_g37565_MAGBIO
- MBI18_g42565_MAGBIO
- MBI19_g03250_MAGBIO
- MBI19_g03291_MAGBIO
- MBI19_g24823_MAGBIO
- MBI19_g26311_MAGBIO
- MBI19_g32737_MAGBIO
- MBI19_g32873_MAGBIO
- MBI19_g34821_MAGBIO
- MBI19_g37998_MAGBIO
- MBI19_g44770_MAGBIO
- MBI19_g47768_MAGBIO
